Organism: Pseudarcicella hirudinis. Proteins placed by automatic annotation (unreviewed entries).

Sub-pathway: prephenate from chorismate
Step 1 of 1: chorismate mutase (EC 5.4.99.5); prephenate dehydratase (EC 4.2.1.51). Genes: SAMN04515674_11720 (A0A1I5Y5I0)
  chorismate = prephenate [RHEA:13897]
  prephenate + H(+) = 3-phenylpyruvate + CO2 + H2O [RHEA:21648]

Pathway: prephenate biosynthesis (metabolic intermediate biosynthesis) in Pseudarcicella hirudinis.
